Ligand: RNASE3
Organism: Macaca mulatta

Receptors in cell-cell communication lists:
TLR2 (Toll-like receptor 2): listed by ConnectomeDB2025; inferred from the human pair; PMID 18195069